Target: TTC22
Organism: Homo sapiens
Evidence: text mining, prediction, high-throughput screens or automatic expansion of pathway diagrams; not curated as such by hand
Identifier: Q5TAA0
Protein name: Tetratricopeptide repeat protein 22

Text-mined or predicted regulation:
E2F4 (Transcription factor E2F4) regulates transcription of TTC22 [HTRIdb, PAZAR, DoRothEA confidence D; PMID 17531812]
Transcription factors without a cited paper, each regulates transcription of TTC22: CEBPA [HOCOMOCO, JASPAR, PAZAR, DoRothEA confidence C]; CTCF [ENCODE-proximal, PAZAR, DoRothEA confidence D]; EGR1, ESR1, HNF4A [PAZAR, DoRothEA confidence D]; RAD21 [ENCODE-proximal]